Organism: Acinetobacter beijerinckii CIP 110307. Proteins placed by automatic annotation (unreviewed entries).

Member: preQ1 synthase (EC 1.7.1.13). Genes: queF (F933_00746, N9FRM6)
  7-aminomethyl-7-carbaguanine + 2 NADP(+) = 7-cyano-7-carbaguanine + 2 NADPH + 3 H(+) [RHEA:13409]
Member: tRNA-guanosine(34) preQ1 transglycosylase (EC 2.4.2.29). Genes: tgt (F933_02403, N9E4W2)
  7-aminomethyl-7-carbaguanine + guanosine(34) in tRNA = 7-aminomethyl-7-carbaguanosine(34) in tRNA + guanine [RHEA:24104]
Member: S-adenosylmethionine:tRNA ribosyltransferase-isomerase (EC 2.4.99.17). Genes: queA (F933_02406, N9FKR6)
  7-aminomethyl-7-carbaguanosine(34) in tRNA + S-adenosyl-L-methionine = epoxyqueuosine(34) in tRNA + adenine + L-methionine + 2 H(+) [RHEA:32155]
Member: epoxyqueuosine reductase (EC 1.17.99.6). Genes: queH (F933_00799, N9EB07), queG (F933_00717, N9EBD4)
  epoxyqueuosine(34) in tRNA + AH2 = queuosine(34) in tRNA + A + H2O [RHEA:32159]

Pathway: tRNA-queuosine biosynthesis (trna modification) in Acinetobacter beijerinckii CIP 110307.
